Organism: Magnolia biondii
Source: MapMan bin assignment (PLAZA 5.0)

Genes assigned to this bin (7):
MBI01_g06517_MAGBIO, MBI03_g22421_MAGBIO, MBI04_g22010_MAGBIO, MBI07_g00624_MAGBIO, MBI07_g46073_MAGBIO, MBI15_g15096_MAGBIO, MBI15_g40293_MAGBIO

MapMan bin: Protein biosynthesis > ribosome biogenesis > large ribosomal subunit (LSU) > LSU proteome > component RPL37
Identifier: 17.1.2.1.39
Parent bin: Protein biosynthesis > ribosome biogenesis > large ribosomal subunit (LSU) > LSU proteome
